Lipid IV(A) biosynthesis in Devosia marina

Class: Glycolipid biosynthesis. Proteins placed by automatic annotation (unreviewed entries).

Sub-pathway: lipid IV(A) from (3R)-3-hydroxytetradecanoyl-[acyl-carrier-protein] and UDP-N-acetyl-alpha-D-glucosamine
Step 1 of 6: acyl-[acyl-carrier-protein]--UDP-N-acetylglucosamine O-acyltransferase (EC 2.3.1.129). Genes: lpxA (GO014_03530, A0A7X3K2N1)
  a (3R)-hydroxyacyl-[ACP] + UDP-N-acetyl-alpha-D-glucosamine = a UDP-3-O-[(3R)-3-hydroxyacyl]-N-acetyl-alpha-D-glucosamine + holo-[ACP] [RHEA:67812]
Step 2 of 6: UDP-3-O-acyl-N-acetylglucosamine deacetylase (EC 3.5.1.108). Genes: lpxC (GO014_06700, A0A7X3K3A7)
  a UDP-3-O-[(3R)-3-hydroxyacyl]-N-acetyl-alpha-D-glucosamine + H2O = a UDP-3-O-[(3R)-3-hydroxyacyl]-alpha-D-glucosamine + acetate [RHEA:67816]
